A KEGG organism pathway
Organism: Echinicola strongylocentroti (Prokaryotes > Bacteria > Bacteroidota > Echinicola)
Genes are placed on KEGG's reference pathway by orthology. The organism may not use every step.

Reaction sequence 1:
(1) Pimeloyl-[acyl-carrier protein] => 8-Amino-7-oxononanoate. Pimeloyl-[acyl-carrier protein] + L-Alanine <=> 8-Amino-7-oxononanoate + Acyl-carrier protein + CO2 (R10124, EC 2.3.1.47). Catalysed by 8-amino-7-oxononanoate synthase: DN752_07025, DN752_11500.
(2) New starting compound: Pimeloyl-CoA => 8-Amino-7-oxononanoate. Pimeloyl-CoA + L-Alanine <=> 8-Amino-7-oxononanoate + CoA + CO2 (R03210, EC 2.3.1.47). Catalysed by 8-amino-7-oxononanoate synthase: DN752_07025, DN752_11500.
(3) 8-Amino-7-oxononanoate => 7,8-Diaminononanoate. S-Adenosyl-L-methionine + 8-Amino-7-oxononanoate <=> S-Adenosyl-4-methylthio-2-oxobutanoate + 7,8-Diaminononanoate (R03231, EC 2.6.1.62). Catalysed by adenosylmethionine---8-amino-7-oxononanoate aminotransferase: DN752_20295.
(4) 7,8-Diaminononanoate => Dethiobiotin. ATP + 7,8-Diaminononanoate + CO2 <=> ADP + Orthophosphate + Dethiobiotin (R03182, EC 6.3.3.3). Catalysed by dethiobiotin synthetase: bioD (DN752_07030).
(5) Dethiobiotin => Biotin. Dethiobiotin + Sulfur donor + 2 S-Adenosyl-L-methionine + 2 e- + 2 H+ <=> Biotin + 2 L-Methionine + 2 5'-Deoxyadenosine (R01078, EC 2.8.1.6). Catalysed by biotin synthase: bioB (DN752_18850).

Reaction sequence 2 (genes listed for only part of it):
(1) Malonyl-[acyl-carrier protein] => Malonyl-[acp] methyl ester. Reaction R09543. No gene is listed for this step.
(2) Malonyl-[acp] methyl ester => 3-Ketoglutaryl-[acp] methyl ester. Malonyl-[acp] methyl ester + Malonyl-[acyl-carrier protein] <=> 3-Ketoglutaryl-[acp] methyl ester + CO2 + Acyl-carrier protein (R10115, EC 2.3.1.179). Catalysed by 3-oxoacyl-[acyl-carrier-protein] synthase II: fabF (DN752_11160), fabF (DN752_17190).
(3) 3-Ketoglutaryl-[acp] methyl ester => 3-Hydroxyglutaryl-[acp] methyl ester. 3-Ketoglutaryl-[acp] methyl ester + NADPH + H+ <=> 3-Hydroxyglutaryl-[acp] methyl ester + NADP+ (R10116, EC 1.1.1.100). Catalysed by 3-oxoacyl-[acyl-carrier protein] reductase: DN752_00815, DN752_05675, fabG (DN752_06200).
(4) 3-Hydroxyglutaryl-[acp] methyl ester => Enoylglutaryl-[acp] methyl ester. Reaction R10117. No gene is listed for this step.
(5) Enoylglutaryl-[acp] methyl ester => Glutaryl-[acp] methyl ester. Enoylglutaryl-[acp] methyl ester + NADPH + H+ <=> Glutaryl-[acp] methyl ester + NADP+ (R10118, EC 1.3.1.10). Catalysed by enoyl-[acyl-carrier protein] reductase I: DN752_15975.
(6) Glutaryl-[acp] methyl ester => 3-Ketopimeloyl-[acp] methyl ester. Glutaryl-[acp] methyl ester + Malonyl-[acyl-carrier protein] <=> 3-Ketopimeloyl-[acp] methyl ester + CO2 + Acyl-carrier protein (R10119, EC 2.3.1.179). Catalysed by 3-oxoacyl-[acyl-carrier-protein] synthase II: fabF.
(7) 3-Ketopimeloyl-[acp] methyl ester => 3-Hydroxypimeloyl-[acp] methyl ester. 3-Ketopimeloyl-[acp] methyl ester + NADPH + H+ <=> 3-Hydroxypimeloyl-[acp] methyl ester + NADP+ (R10120, EC 1.1.1.100). Catalysed by 3-oxoacyl-[acyl-carrier protein] reductase: DN752_00815, DN752_05675, fabG.
(8) 3-Hydroxypimeloyl-[acp] methyl ester => Enoylpimeloyl-[acp] methyl ester. Reaction R10121. No gene is listed for this step.
(9) Enoylpimeloyl-[acp] methyl ester => Pimeloyl-[acyl-carrier protein] methyl ester. Enoylpimeloyl-[acp] methyl ester + NADPH + H+ <=> Pimeloyl-[acyl-carrier protein] methyl ester + NADP+ (R10122, EC 1.3.1.10). Catalysed by enoyl-[acyl-carrier protein] reductase I: DN752_15975.
(10) Pimeloyl-[acyl-carrier protein] methyl ester => Pimeloyl-[acyl-carrier protein]. Reaction R09725. No gene is listed for this step.

Further reactions:
8-Amino-7-(carboxyamino)nonanoate => Dethiobiotin. 8-Amino-7-(carboxyamino)nonanoate + ATP <=> Dethiobiotin + ADP + Orthophosphate (R12934, EC 6.3.3.3). Catalysed by dethiobiotin synthetase: bioD.
Biotin => Biotinyl-5'-AMP. ATP + Biotin <=> Diphosphate + Biotinyl-5'-AMP (R01074, EC 6.3.4.15). Catalysed by BirA family transcriptional regulator, biotin operon repressor / biotin---[acetyl-CoA-carboxylase] ligase: DN752_18130.
Biotinyl-5'-AMP => Holo-[carboxylase]. Biotinyl-5'-AMP + Apo-[carboxylase] <=> AMP + Holo-[carboxylase] (R05145, EC 6.3.4.15). Catalysed by BirA family transcriptional regulator, biotin operon repressor / biotin---[acetyl-CoA-carboxylase] ligase: DN752_18130.

The pathway described above: Biotin metabolism - Echinicola strongylocentroti
KEGG pathway est00780
Class: Metabolism > Metabolism of cofactors and vitamins

Modules complete in this genome:
Biotin biosynthesis, pimeloyl-ACP/CoA => biotin (M00123)
